AGORA2 Enterococcus sp C1: Pentose phosphate pathway
Organism: Enterococcus sp C1
26 reactions and 30 genes.

- ATP + 2-deoxy-D-ribose → 2-deoxy-D-ribose 5-phosphate(2-) + ADP + H+ in the cytosol. Deoxyribokinase (EC 2.7.1.15), encoded by YS9_RS11900. Rhea 30874; KEGG R02750; MetaNetX MNXR97781.
- 2-deoxy-D-ribose 5-phosphate(2-) ⇌ Acetaldehyde + Glyceraldehyde 3-phosphate in the cytosol. 2-Deoxy-D-ribose-5-phosphate acetaldehyde-lyase (EC 4.1.2.4), encoded by YS9_RS01320 or YS9_RS16500. MetaNetX MNXR50871.
- 2-Dehydro-3-deoxy-D-gluconate 6-phosphate ⇌ Glyceraldehyde 3-phosphate + Pyruvate in the cytosol. 2-dehydro-3-deoxy-D-gluconate-6-phosphate (EC 4.1.2.14), encoded by (YS9_RS14805 or YS9_RS11765) and (YS9_RS14805 or YS9_RS11765). MetaNetX MNXR55318.
- Glyceraldehyde 3-phosphate + Sedoheptulose 7-phosphate ⇌ D-Erythrose 4-phosphate + D-Fructose 6-phosphate in the cytosol. Transaldolase (EC 2.2.1.2), encoded by YS9_RS11130. KEGG R01827; MetaNetX MNXR104715.
- Sedoheptulose 1,7-bisphosphate ⇌ Dihydroxyacetone phosphate + D-Erythrose 4-phosphate in the cytosol. Sedoheptulose 1,7-bisphosphate D-glyceraldehyde-3-phosphate-lyase (EC 4.1.2.13), encoded by YS9_RS08315 or YS9_RS11605 or YS9_RS07540. MetaNetX MNXR2186.
- D-Erythrose 4-phosphate + D-xylulose 5-phosphate(2-) ⇌ D-Fructose 6-phosphate + Glyceraldehyde 3-phosphate in the cytosol. Transketolase (EC 2.2.1.1), encoded by YS9_RS09515 or (YS9_RS04625 or YS9_RS02150) or (YS9_RS04620 or YS9_RS02155). KEGG R01830; MetaNetX MNXR104869.
- alpha-D-Ribose 5-phosphate + D-xylulose 5-phosphate(2-) ⇌ Glyceraldehyde 3-phosphate + Sedoheptulose 7-phosphate in the cytosol. Transketolase (EC 2.2.1.1), encoded by YS9_RS09515 or (YS9_RS02150 or YS9_RS04625) or (YS9_RS04620 or YS9_RS02155). MetaNetX MNXR104868.
- ATP + Sedoheptulose 7-phosphate → ADP + H+ + Sedoheptulose 1,7-bisphosphate in the cytosol. ATPSedoheptulose 7-phosphate 1-phosphotransferase (EC 2.7.1.11), encoded by YS9_RS04395. MetaNetX MNXR4174.
- 2-Deoxy-D-ribose 1-phosphate ⇌ 2-deoxy-D-ribose 5-phosphate(2-) in the cytosol. 2-Deoxy-D-Ribose 1-Phosphate 1, 5-Phosphomutase Ec:5.4.2.7, encoded by YS9_RS01290. MetaNetX MNXR4396.
- beta-D-glucose 6-phosphate + NADP+ ⇌ 6-phospho-D-glucono-1,5-lactone + H+ + NADPH in the cytosol. beta-D-Glucose-6-phosphateNADP+ 1-oxoreductase (EC 1.1.1.49), encoded by YS9_RS03690. MetaNetX MNXR2456.
- 6-phospho-D-glucono-1,5-lactone + H2O → 6-Phospho-D-gluconate + H+ in the cytosol. 6-Phosphogluconolactonase (EC 3.1.1.31), encoded by YS9_RS08605. Rhea 12559; KEGG R02035; MetaNetX MNXR102539.
- 6-Phospho-D-gluconate + NADP+ → CO2 + NADPH + D-ribulose 5-phosphate(2-) in the cytosol. Phosphogluconate Dehydrogenase (EC 1.1.1.351, 1.1.1.44), encoded by YS9_RS04415 or YS9_RS11720. Rhea 10119; KEGG R01528; MetaNetX MNXR100389.
- D-ribulose 5-phosphate(2-) ⇌ D-xylulose 5-phosphate(2-) in the cytosol. Ribulose 5-Phosphate 3-Epimerase (EC 5.1.3.1), encoded by YS9_RS13025 or YS9_RS15185. KEGG R01529; MetaNetX MNXR104083.
- phosphate + D-xylulose 5-phosphate(2-) → Acetyl phosphate + Glyceraldehyde 3-phosphate + H2O in the cytosol. D-Xylulose 5-phosphate D-glyceraldehyde-3-phosphate-lyase (EC 4.1.2.22), encoded by YS9_RS00315. MetaNetX MNXR79509.
- alpha-D-Ribose 5-phosphate ⇌ D-ribulose 5-phosphate(2-) in the cytosol. Ribose-5-Phosphate Isomerase (EC 5.3.1.6), encoded by YS9_RS01255. MetaNetX MNXR104084.
- 6-Phospho-D-gluconate + NAD+ → CO2 + NADH + D-ribulose 5-phosphate(2-) in the cytosol. phosphogluconate dehydrogenase, NAD-dependent, encoded by YS9_RS04415 or YS9_RS11720. MetaNetX MNXR22552.
- D-Glucose 6-phosphate + NADP+ → 6-phospho-D-glucono-1,5-lactone + H+ + NADPH in the cytosol. glucose 6-phosphate dehydrogenase, encoded by YS9_RS03690.
- ATP + D-gluconate → 6-Phospho-D-gluconate + ADP + H+ in the cytosol. gluconokinase (EC 2.7.1.12), encoded by YS9_RS14820. Rhea 19436; KEGG R01737; MetaNetX MNXR100390.
- beta D-glucose + NAD+ ⇌ Gluconolactone + H+ + NADH in the cytosol. beta-D-Glucose:NAD+ 1-oxoreductase (EC 1.1.1.47), encoded by YS9_RS02505. MetaNetX MNXR14840.
- beta D-glucose + NADP+ ⇌ Gluconolactone + H+ + NADPH in the cytosol. beta-D-Glucose:NADP+ 1-oxoreductase (EC 1.1.1.47), encoded by YS9_RS02505. MetaNetX MNXR6068.
- alpha-D-Ribose 1-phosphate ⇌ alpha-D-Ribose 5-phosphate in the cytosol. Phosphopentomutase (EC 5.4.2.-, 5.4.2.2, 5.4.2.7), encoded by YS9_RS01290. MetaNetX MNXR103115.
- ATP + alpha-D-Ribose 5-phosphate ⇌ AMP + H+ + 5-Phospho-alpha-D-ribose 1-diphosphate in the cytosol. Phosphoribosylpyrophosphate Synthetase (EC 2.7.6.1), encoded by YS9_RS15310 or YS9_RS08165. MetaNetX MNXR103215.
- ATP + D-ribose → ADP + H+ + alpha-D-Ribose 5-phosphate in the cytosol. Ribokinase (EC 2.7.1.15), encoded by YS9_RS11900. MetaNetX MNXR103431.
- ATP + D-ribulose → ADP + H+ + D-ribulose 5-phosphate(2-) in the cytosol. D-Ribulokinase (EC 2.7.1.47), encoded by YS9_RS00330.
- ATP + L-Ribulose → ADP + H+ + L-Ribulose 5-phosphate in the cytosol. L-ribulokinase (L-ribulose) (EC 2.7.1.16), encoded by YS9_RS00330. MetaNetX MNXR5448.
- ATP + D-xylulose → ADP + H+ + D-xylulose 5-phosphate(2-) in the cytosol. Xylulokinase (EC 2.7.1.17), encoded by YS9_RS11805. KEGG R01639; MetaNetX MNXR105255.

Genes: YS9_RS11900, YS9_RS01320, YS9_RS16500, YS9_RS14805, YS9_RS11765, YS9_RS08315, YS9_RS11605, YS9_RS07540, YS9_RS03690, YS9_RS04415, YS9_RS11720, YS9_RS14820, YS9_RS02505, YS9_RS04395, YS9_RS08605, YS9_RS01290, YS9_RS15310, YS9_RS08165, YS9_RS00330, YS9_RS13025, YS9_RS15185, YS9_RS01255, YS9_RS11130, YS9_RS09515, YS9_RS02150, YS9_RS04625, YS9_RS04620, YS9_RS02155, YS9_RS00315, YS9_RS11805